Flavonoid biosynthesis

Organism: Oryza sativa aus subgroup
Source: Plant Reactome R-OKA-1119531; GO: flavonoid biosynthetic process (GO:0009813)

Inferred computationally, by protein orthology, from the curated rice pathway; names of forms and residue numbers follow that pathway's proteins.

Parent pathway: Secondary metabolism

Steps (the source gives no order):

Step 1. Naringenin-chalcone synthase
4-coumaroyl-CoA + coumaroyl-CoA + 3 Mal-CoA -> apigenin + 3 CO2 + 4 CoA-SH
Compartment: cytosol
Enzyme or catalyst: Homologues of chalcone synthase (LOC_OS11G32650.1), naringenin-chalcone synthase activity (EC 2.3.1.74)
Where:
  Mal-CoA = malonyl-CoA(5-)
  CoA-SH = coenzyme A(4-)
  Homologues of chalcone synthase (LOC_OS11G32650.1) = any of Os10t0167900-00, Os07t0271500-01, Os05t0213100-00, Os05t0212500-00, Os05t0212900-00, Os10t0177300-00

Step 2. Naringenin 3-dioxygenase
naringenin + O2 + 2OG -> CO2 + SUCCA + dihydrokaempferol
Compartment: cytosol
Enzyme or catalyst: Os01t0832600-01, flavanone 3-dioxygenase activity (EC 1.14.11.9)
Where:
  naringenin = (S)-naringenin
  2OG = 2-oxoglutarate(2-)
  SUCCA = succinate(2-)

Step 3. 4-coumaroyl-CoA+coumaroyl-CoA+malonyl-CoA+NADPH->isoliquiritigenin+coenzyme A+CO2+NADP++H2O
4-coumaroyl-CoA + coumaroyl-CoA + NADPH + 3 Mal-CoA + H+ -> isoliquiritigenin + 3 CO2 + NADP+ + H2O + 4 CoA-SH
Compartment: cytosol
Enzyme or catalyst: Homologues of chalcone synthase (LOC_OS11G32650.1), acyltransferase activity, transferring groups other than amino-acyl groups (EC 2.3.1)

Participating genes (7): Os01t0832600-01, Os05t0212500-00, Os05t0212900-00, Os05t0213100-00, Os07t0271500-01, Os10t0167900-00, Os10t0177300-00